MapMan bin: Protein homeostasis > ubiquitin-proteasome system > ubiquitin-fold protein conjugation > MUB conjugation
Species: Brachypodium distachyon
Database: MapMan bin assignment (PLAZA 5.0)
Identifier: 19.2.2.5
Parent bin: Protein homeostasis > ubiquitin-proteasome system > ubiquitin-fold protein conjugation
Child terms with annotated genes: Protein homeostasis > ubiquitin-proteasome system > ubiquitin-fold protein conjugation > MUB conjugation > ubiquitin-fold protein (MUB) (3); Protein homeostasis > ubiquitin-proteasome system > ubiquitin-fold protein conjugation > MUB conjugation > conjugation E2 protein (7)

Protein homeostasis > ubiquitin-proteasome system > ubiquitin-fold protein conjugation > MUB conjugation > ubiquitin-fold protein (MUB) (3):
LOC100827383, LOC100838670, LOC100842505

Protein homeostasis > ubiquitin-proteasome system > ubiquitin-fold protein conjugation > MUB conjugation > conjugation E2 protein (7):
- LOC100821498 (ubiquitin-conjugating enzyme E2-17 kDa)
- LOC100826569 (ubiquitin-conjugating enzyme E2-17 kDa)
- LOC100833541 (ubiquitin-conjugating enzyme E2 28)
- LOC100834849 (ubiquitin-conjugating enzyme E2 5A)
- LOC100838161 (ubiquitin-conjugating enzyme E2-17 kDa)
- LOC100838570 (ubiquitin-conjugating enzyme E2 5B)
- LOC100840731 (ubiquitin-conjugating enzyme E2 5A)
